One subsystem of panAsp_v2_187_50_1385 (panAsp-GEM), a genome-scale metabolic model of Aspergillus oryzae: 8 reactions and 4 genes.

- 5-amino-1-(5-phospho-D-ribosyl)imidazole → 4-amino-5-hydroxymethyl-2-methylpyrimidine in the cytoplasm. Thiamine biosynthesis protein (ThiC), no gene assigned.
- 4-amino-5-hydroxymethyl-2-methylpyrimidine + ATP → ADP + 4-amino-2-methyl-5-phosphomethylpyrimidine in the cytoplasm. Hydroxymethylpyrimidine kinase (EC 2.7.1.49), no gene assigned.
- 4-amino-2-methyl-5-phosphomethylpyrimidine + ATP → ADP + 4-amino-2-methyl-5-diphosphomethylpyrimidine in the cytoplasm. Phosphomethylpyrimidine kinase (EC 2.7.4.7), encoded by AO090011000563;AO090011000564;AO090011000561;AO090011000562.
- 4-amino-2-methyl-5-diphosphomethylpyrimidine + 4-methyl-5-(2-phosphonooxyethyl)thiazole → diphosphate + thiamin monophosphate in the cytoplasm. Hydroxyethylthiazole kinase (EC 2.5.1.3), encoded by AO090011000799.
- ATP + thiamin monophosphate ⇌ ADP + thiamin diphosphate in the cytoplasm. Thiamine-phosphate kinase (EC 2.7.4.16), no gene assigned.
- ATP + 5-(2-hydroxyethyl)-4-methylthiazole → ADP + 4-methyl-5-(2-phosphonooxyethyl)thiazole in the cytoplasm. Hydroxyethylthiazole kinase (EC 2.7.1.50), encoded by AO090011000799.
- ATP + thiamin → ADP + thiamin monophosphate in the cytoplasm. Thiamine kinase (EC 2.7.1.89), no gene assigned.
- ATP + thiamin → AMP + thiamin diphosphate in the cytoplasm. Thiamine pyrophosphokinase (EC 2.7.6.2), encoded by AO090012000697 or AO090026000733.

Subsystem: Thiamine Metabolism